L-arginine biosynthesis in Cellulomonas shaoxiangyii

Class: Amino-acid biosynthesis. Proteins placed by automatic annotation (unreviewed entries).

Sub-pathway: N(2)-acetyl-L-ornithine from L-glutamate
Step 1 of 4: amino-acid N-acetyltransferase (EC 2.3.1.1); glutamate N-acetyltransferase (EC 2.3.1.35). Genes: argJ (E5225_03435, A0A4P7SGJ1), argJ (E5225_10045, A0A4P7SHY6)
  L-glutamate + acetyl-CoA = N-acetyl-L-glutamate + CoA + H(+) [RHEA:24292]
  N(2)-acetyl-L-ornithine + L-glutamate = N-acetyl-L-glutamate + L-ornithine [RHEA:15349]
Step 2 of 4: acetylglutamate kinase (EC 2.7.2.8). Genes: argB (E5225_10040, A0A4P7SRE8)
  N-acetyl-L-glutamate + ATP = N-acetyl-L-glutamyl 5-phosphate + ADP [RHEA:14629]
Step 3 of 4: N-acetyl-gamma-glutamyl-phosphate reductase (EC 1.2.1.38). Genes: argC (E5225_10050, A0A4P7SIH8)
  N-acetyl-L-glutamate 5-semialdehyde + phosphate + NADP(+) = N-acetyl-L-glutamyl 5-phosphate + NADPH + H(+) [RHEA:21588]

Sub-pathway: carbamoyl phosphate from bicarbonate
Step 1 of 1: carbamoyl-phosphate synthase (glutamine-hydrolyzing) (EC 6.3.5.5). Genes: carA (E5225_08685, A0A4P7SIY0)
  hydrogencarbonate + L-glutamine + 2 ATP + H2O = carbamoyl phosphate + L-glutamate + 2 ADP + phosphate + 2 H(+) [RHEA:18633]
  L-glutamine + H2O = L-glutamate + NH4(+) [RHEA:15889]
Step 1 of 1: carbamoyl-phosphate synthase (glutamine-hydrolyzing) (EC 6.3.5.5); carbamoyl-phosphate synthase (ammonia) (EC 6.3.4.16). Genes: carB (E5225_08680, A0A4P7SJF8)
  hydrogencarbonate + L-glutamine + 2 ATP + H2O = carbamoyl phosphate + L-glutamate + 2 ADP + phosphate + 2 H(+) [RHEA:18633]
  hydrogencarbonate + NH4(+) + 2 ATP = carbamoyl phosphate + 2 ADP + phosphate + 2 H(+) [RHEA:18029]

Sub-pathway: L-arginine from L-ornithine and carbamoyl phosphate
Step 2 of 3: argininosuccinate synthase (EC 6.3.4.5). Genes: argG (E5225_10020, A0A4P7SKZ9)
  L-citrulline + L-aspartate + ATP = 2-(N(omega)-L-arginino)succinate + AMP + diphosphate + H(+) [RHEA:10932]
Step 3 of 3: argininosuccinate lyase (EC 4.3.2.1). Genes: argH (E5225_10015, A0A4V1CMR3)
  2-(N(omega)-L-arginino)succinate = fumarate + L-arginine [RHEA:24020]

Not placed at a step:
Other members. Genes: argR (E5225_10025, A0A4P7SK56)
